Organism: Methanosarcina barkeri 3. Proteins placed by automatic annotation (unreviewed entries).

Sub-pathway: 2-oxobutanoate from pyruvate
Step 1 of 3: (R)-citramalate synthase (EC 2.3.3.21). Genes: cimA (MSBR3_2727, A0A0E3WXS4)
  pyruvate + acetyl-CoA + H2O = (3R)-citramalate + CoA + H(+) [RHEA:19045]

Sub-pathway: L-isoleucine from 2-oxobutanoate
Step 1 of 4: acetolactate synthase (EC 2.2.1.6). Genes: MSBR3_2728 (A0A0E3SM86), MSBR3_2729 (A0A0E3SNQ7), MSBR3_2730 (A0A0E3SP47), MSBR3_2731 (A0A0E3WZD4)
  2 pyruvate + H(+) = (2S)-2-acetolactate + CO2 [RHEA:25249]
Step 2 of 4: ketol-acid reductoisomerase (NADP(+)) (EC 1.1.1.86); ketol-acid reductoisomerase [NAD(P)(+)] (EC 1.1.1.383); ketol-acid reductoisomerase (NAD(+)) (EC 1.1.1.382). Genes: ilvC (MSBR3_2732, A0A0E3WXW4)
  (2R)-2,3-dihydroxy-3-methylbutanoate + NADP(+) = (2S)-2-acetolactate + NADPH + H(+) [RHEA:22068]
  (2R,3R)-2,3-dihydroxy-3-methylpentanoate + NADP(+) = (S)-2-ethyl-2-hydroxy-3-oxobutanoate + NADPH + H(+) [RHEA:13493]
  (2R)-2,3-dihydroxy-3-methylbutanoate + NAD(+) = (2S)-2-acetolactate + NADH + H(+) [RHEA:30627]
Step 3 of 4: dihydroxy-acid dehydratase (EC 4.2.1.9). Genes: ilvD (MSBR3_2460, A0A0E3SNU6)
  (2R)-2,3-dihydroxy-3-methylbutanoate = 3-methyl-2-oxobutanoate + H2O [RHEA:24809]
  (2R,3R)-2,3-dihydroxy-3-methylpentanoate = (S)-3-methyl-2-oxopentanoate + H2O [RHEA:27694]
Step 3 of 4: dihydroxy-acid dehydratase (EC 4.2.1.9). Genes: ilvD (MSBR3_1005, A0A0E3SLE9)
  (2R,3R)-2,3-dihydroxy-3-methylpentanoate = (S)-3-methyl-2-oxopentanoate + H2O [RHEA:27694]
  (2R)-2,3-dihydroxy-3-methylbutanoate = 3-methyl-2-oxobutanoate + H2O [RHEA:24809]
Step 4 of 4: branched-chain-amino-acid transaminase (EC 2.6.1.42). Genes: ilvE (MSBR3_3099, A0A0E3SPL8)
  L-isoleucine + 2-oxoglutarate = (S)-3-methyl-2-oxopentanoate + L-glutamate [RHEA:24801]
  L-valine + 2-oxoglutarate = 3-methyl-2-oxobutanoate + L-glutamate [RHEA:24813]
  L-leucine + 2-oxoglutarate = 4-methyl-2-oxopentanoate + L-glutamate [RHEA:18321]

Pathway: L-isoleucine biosynthesis (amino-acid biosynthesis) in Methanosarcina barkeri 3.
